# Glucagon signaling pathway - Macrotis lagotis (bilby)
KEGG pathway mlao04922
Organism: Macrotis lagotis (bilby) (Eukaryotes > Animals > Mammals > other Metatheria)
Genes are placed on KEGG's reference pathway by orthology. The organism may not use every step.
Only part of this genome's gene assignments is listed here.
Class: Organismal Systems > Endocrine system

## Interactions and regulation (reference wiring, genes placed by orthology)
  Key: -> activation, -| inhibition, => induced expression, =| repressed expression, --- binding, -+- dissociation, ..> indirect effect, -/- lost interaction, ... state change.
  AKT1/AKT2/AKT3 -> PDE3B
  PDE3B -| 3',5'-Cyclic AMP
  3',5'-Cyclic AMP -> PRKACA/PRKACB/141500013 [PKA]
  PRKACA/PRKACB/141500013 [PKA] -> CREB1 group (CREB1, ATF2, ATF4, CREB3L2, CREB3, CREB3L3, CREB3L4, CREB3L1, CREB5); ITPR1/ITPR2; PFKFB1; the complex of PHKA2 group (PHKA2, PHKA1, PHKB, PHKG1, PHKG2) + CALM1/141494992 [CALM] (phosphorylation)
  PRKACA/PRKACB/141500013 [PKA] -| SIK2; GYS2/GYS1; PKM (phosphorylation)
  PRKACA/PRKACB/141500013 [PKA] -> PPP4R3B/PPP4R3A/PPP4C; PRKAA1 group (PRKAA1, PRKAA2, PRKAB2, PRKAB1, PRKAG3, PRKAG2, PRKAG1) (indirect effect)
  CREB1 group ... CREB1 group
  PPP4R3B/PPP4R3A/PPP4C -| CRTC2 (dephosphorylation)
  CRTC2 ... CRTC2
  SIK2 -| CRTC2 (phosphorylation)
  PRKAA1 group -| ACACA/ACACB (phosphorylation)
  the complex of PHKA2 group + CALM1/141494992 [CALM] -> PYGB/PYGL/PYGM (phosphorylation)
  the complex of CREB1 group + CRTC2 + CREBBP/EP300 => PPARGC1A; SIK1; G6PC1/G6PC3/G6PC2; PCK1/PCK2; CPT1A/CPT1B/CPT1C
  PPARGC1A ... PPARGC1A
  SIK1 -| CRTC2 (phosphorylation)
  GCG -> GCGR
  GCGR -> GNAS; 141496428 [GNAQ]
  141496428 [GNAQ] -> PLCB4 group (PLCB4, PLCB1, PLCB3, PLCB2)
  PLCB4 group -> D-myo-Inositol 1,4,5-trisphosphate
  D-myo-Inositol 1,4,5-trisphosphate -> ITPR1/ITPR2
  GNAS -> ADCY2
  ADCY2 -> 3',5'-Cyclic AMP
  Calcium cation -> CAMK2B group (CAMK2B, CAMK2A, CAMK2D, CAMK2G); PPP3CC group (PPP3CC, PPP3CA, PPP3CB, PPP3R1)
  PPP3CC group -> CRTC2 (dephosphorylation)
  CAMK2B group -> FOXO1 (phosphorylation, indirect effect)
  FOXO1 ... FOXO1
  the complex of PPARGC1A + PPARA => G6PC1/G6PC3/G6PC2; PCK1/PCK2; CPT1A/CPT1B/CPT1C
  the complex of PPARGC1A + FOXO1 => G6PC1/G6PC3/G6PC2; PCK1/PCK2; CPT1A/CPT1B/CPT1C
  Malonyl-CoA -| CPT1A/CPT1B/CPT1C
  PRMT1 -> FOXO1
  beta-D-Fructose 2,6-bisphosphate -> PFKL/PFKP/PFKM
  beta-D-Fructose 2,6-bisphosphate -| FBP2/FBP1

## Genes
  141511195: L-lactate dehydrogenase A chain-like isoform X1 [K00016; EC 1.1.1.27]
  PDHA1 (141507023): pyruvate dehydrogenase E1 component subunit alpha [K00161; EC 1.2.4.1]
  PDHB (141496369): pyruvate dehydrogenase E1 component subunit beta [K00162; EC 1.2.4.1]
  PYGB (141504350): glycogen phosphorylase [K00688; EC 2.4.1.1]
  PYGL (141506580): glycogen phosphorylase [K00688; EC 2.4.1.1]
  PYGM (141518817): glycogen phosphorylase [K00688; EC 2.4.1.1]
  GYS2 (141493234): glycogen synthase [K00693; EC 2.4.1.11]
  GYS1 (141509887): glycogen synthase [K00693; EC 2.4.1.11]
  PFKL (141489188): 6-phosphofructokinase 1 [K00850; EC 2.7.1.11]
  PFKP (141492654): 6-phosphofructokinase 1 [K00850; EC 2.7.1.11]
  PFKM (141514672): 6-phosphofructokinase 1 [K00850; EC 2.7.1.11]
  PHKG1 (141488903): phosphorylase kinase gamma subunit [K00871; EC 2.7.11.19]
  PHKG2 (141501107): phosphorylase kinase gamma subunit [K00871; EC 2.7.11.19]
  PKM (141520997): pyruvate kinase [K00873; EC 2.7.1.40]
  G6PC1 (141513713): glucose-6-phosphatase [K01084; EC 3.1.3.9]
  G6PC3 (141513940): glucose-6-phosphatase [K01084; EC 3.1.3.9]
  G6PC2 (141523378): glucose-6-phosphatase [K01084; EC 3.1.3.9]
  PCK1 (141504926): phosphoenolpyruvate carboxykinase (GTP) [K01596; EC 4.1.1.32]
  PCK2 (141521863): phosphoenolpyruvate carboxykinase (GTP) [K01596; EC 4.1.1.32]
  PGAM2 (141496230): 2,3-bisphosphoglycerate-dependent phosphoglycerate mutase [K01834; EC 5.4.2.11]
  PGAM1 (141521087): 2,3-bisphosphoglycerate-dependent phosphoglycerate mutase [K01834; EC 5.4.2.11]
  ACACB (141501791): acetyl-CoA carboxylase / biotin carboxylase 2 [K01946; EC 6.4.1.2, 6.3.4.14, 2.1.3.15]
  141494992: calmodulin-alpha-like [K02183]
  CALM1 (141522247): calmodulin-1 [K02183]
  FBP2 (141497950): fructose-1,6-bisphosphatase I [K03841; EC 3.1.3.11]
  FBP1 (141498211): fructose-1,6-bisphosphatase I [K03841; EC 3.1.3.11]
  141500013: protein kinase A [K04345; EC 2.7.11.11]
  PRKACA (141500440): protein kinase A [K04345; EC 2.7.11.11]
  PRKACB (141512685): protein kinase A [K04345; EC 2.7.11.11]
  PPP3CC (141504253): serine/threonine-protein phosphatase 2B catalytic subunit [K04348; EC 3.1.3.16]
  PPP3CA (141517271): serine/threonine-protein phosphatase 2B catalytic subunit [K04348; EC 3.1.3.16]
  PPP3CB (141520903): serine/threonine-protein phosphatase 2B catalytic subunit [K04348; EC 3.1.3.16]
  ATF4 (141515428): cyclic AMP-dependent transcription factor ATF-4 [K04374]
  ATF2 (141507730): cyclic AMP-dependent transcription factor ATF-2 [K04450]
  AKT1 (141506437): RAC serine/threonine-protein kinase [K04456; EC 2.7.11.1]
  AKT2 (141509479): RAC serine/threonine-protein kinase [K04456; EC 2.7.11.1]
  AKT3 (141513246): RAC serine/threonine-protein kinase [K04456; EC 2.7.11.1]
  CREBBP (141495488): E1A/CREB-binding protein [K04498; EC 2.3.1.48]
  EP300 (141515443): E1A/CREB-binding protein [K04498; EC 2.3.1.48]
  CAMK2B (141504792): calcium/calmodulin-dependent protein kinase (CaM kinase) II [K04515; EC 2.7.11.17]
  CAMK2A (141506144): calcium/calmodulin-dependent protein kinase (CaM kinase) II [K04515; EC 2.7.11.17]
  CAMK2D (141517545): calcium/calmodulin-dependent protein kinase (CaM kinase) II [K04515; EC 2.7.11.17]
  CAMK2G (141520916): calcium/calmodulin-dependent protein kinase (CaM kinase) II [K04515; EC 2.7.11.17]
  GCGR (141514246): glucagon receptor [K04583]
  GNAS (141504944): guanine nucleotide-binding protein G(s) subunit alpha [K04632]
  141496428: guanine nucleotide-binding protein G(q) subunit alpha [K04634]
  ITPR1 (141496290): inositol 1,4,5-triphosphate receptor type 1 [K04958]
  ITPR2 (141494213): inositol 1,4,5-triphosphate receptor type 2 [K04959]
  GCG (141523453): glucagon [K05259]
  PLCB4 (141504452): phosphatidylinositol phospholipase C, beta [K05858; EC 3.1.4.11]
  PLCB1 (141504455): phosphatidylinositol phospholipase C, beta [K05858; EC 3.1.4.11]
  PLCB3 (141518832): phosphatidylinositol phospholipase C, beta [K05858; EC 3.1.4.11]
  PLCB2 (141522028): phosphatidylinositol phospholipase C, beta [K05858; EC 3.1.4.11]
  CREB1 (141491015): cyclic AMP-responsive element-binding protein 1 [K05870]
  PPP3R1 (141502669): serine/threonine-protein phosphatase 2B regulatory subunit [K06268]
  PHKA2 (141491418): phosphorylase kinase alpha/beta subunit [K07190]
  PHKA1 (141502250): phosphorylase kinase alpha/beta subunit [K07190]
  PHKB (141505516): phosphorylase kinase alpha/beta subunit [K07190]
  PRKAA1 (141501698): 5'-AMP-activated protein kinase, catalytic alpha subunit [K07198; EC 2.7.11.31]
  PRKAA2 (141512417): 5'-AMP-activated protein kinase, catalytic alpha subunit [K07198; EC 2.7.11.31]
  PRKAB2 (141488494): 5'-AMP-activated protein kinase, regulatory beta subunit [K07199]
  PRKAB1 (141501719): 5'-AMP-activated protein kinase, regulatory beta subunit [K07199]
  PRKAG3 (141490928): 5'-AMP-activated protein kinase, regulatory gamma subunit [K07200]
  PRKAG2 (141492702): 5'-AMP-activated protein kinase, regulatory gamma subunit [K07200]
  PRKAG1 (141514872): 5'-AMP-activated protein kinase, regulatory gamma subunit [K07200]
  FOXO1 (141508526): forkhead box protein O1 [K07201]
  PPARGC1A (141518045): alpha peroxisome proliferator-activated receptor gamma coactivator 1-alpha [K07202]
  PPARA (141515572): peroxisome proliferator-activated receptor alpha [K07294]
  SLC2A1 (141508844): MFS transporter, SP family, solute carrier family 2 (facilitated glucose transporter), member 1 [K07299]
  SLC2A2 (141490722): MFS transporter, SP family, solute carrier family 2 (facilitated glucose transporter), member 2 [K07593]
  ADCY2 (141496820): adenylate cyclase 2 [K08042; EC 4.6.1.1]
  CPT1A (141518661): carnitine O-palmitoyltransferase 1, liver isoform [K08765; EC 2.3.1.21]
  CREB5 (141494410): cyclic AMP-responsive element-binding protein 5 [K09047]
  CREB3L2 (141492890): cyclic AMP-responsive element-binding protein 3 [K09048]
  CREB3 (141495172): cyclic AMP-responsive element-binding protein 3 [K09048]
  CREB3L3 (141500643): cyclic AMP-responsive element-binding protein 3 [K09048]
  CREB3L4 (141513520): cyclic AMP-responsive element-binding protein 3 [K09048]
  CREB3L1 (141518494): cyclic AMP-responsive element-binding protein 3 [K09048]
  ACACA (141513557): acetyl-CoA carboxylase / biotin carboxylase 1 [K11262; EC 6.4.1.2, 6.3.4.14, 2.1.3.15]
  PRMT1 (141509869): type I protein arginine methyltransferase [K11434; EC 2.1.1.319]
  GCK (141515594): glucokinase [K12407; EC 2.7.1.2]
  PDE3B (141518312): cGMP-inhibited 3',5'-cyclic phosphodiesterase B [K13296; EC 3.1.4.17]
  PPP4C (141495700): serine/threonine-protein phosphatase 4 catalytic subunit [K15423; EC 3.1.3.16]
  SIK2 (141508234): serine/threonine-protein kinase SIK2 [K16311; EC 2.7.11.1]
  CRTC2 (141513519): CREB-regulated transcription coactivator 2 [K16333]
  PPP4R3B (141501965): protein phosphatase 4 regulatory subunit 3 [K17491]
  PPP4R3A (141522236): protein phosphatase 4 regulatory subunit 3 [K17491]
  SIK1 (141506801): serine/threonine-protein kinase SIK1 [K19008; EC 2.7.11.1]
  PFKFB1 (141498274): 6-phosphofructo-2-kinase / fructose-2,6-biphosphatase 1 [K19028; EC 2.7.1.105, 3.1.3.46]
  CPT1B (141515507): carnitine O-palmitoyltransferase 1, muscle isoform [K19523; EC 2.3.1.21]
  CPT1C (141509867): carnitine O-palmitoyltransferase 1, brain isoform [K19524; EC 2.3.1.21]
